Organism: Glycine max
Source: MapMan bin assignment (MapMan store resource 533)

Genes assigned to this bin (2):
- LOC100776046 (putative transcription elongation factor S-II-like)
- LOC100811982

MapMan bin: RNA biosynthesis > RNA polymerase II-dependent transcription > transcription elongation > TFIIs transcription elongation factor
Identifier: 15.3.5.6
Parent bin: RNA biosynthesis > RNA polymerase II-dependent transcription > transcription elongation
